Organism: Helicobacter magdeburgensis. Proteins placed by automatic annotation (unreviewed entries).

Member: tRNA (guanine(46)-N(7))-methyltransferase (EC 2.1.1.33). Genes: trmB (LS74_006115, A0A4U8T1B2)
  guanosine(46) in tRNA + S-adenosyl-L-methionine = N(7)-methylguanosine(46) in tRNA + S-adenosyl-L-homocysteine [RHEA:42708]

Pathway: N(7)-methylguanine-tRNA biosynthesis (trna modification) in Helicobacter magdeburgensis.
